Organism: Setaria viridis
Source: MapMan bin assignment (PLAZA 5.0)

Oxidoreductase (2):
- LOC117859992 (ferredoxin--NADP reductase, leaf isozyme 1, chloroplastic)
- LOC117849888 (ferredoxin--NADP reductase, leaf isozyme 1, chloroplastic)

Membrane-tethering (2):
- LOC117863673 (protein THYLAKOID RHODANESE-LIKE, chloroplastic)
- LOC140222017 (protein TIC 62, chloroplastic)

Protein (1):
- LOC117856147 (vacuolar protein sorting-associated protein 60.1)

MapMan bin: Photosynthesis > photophosphorylation > linear electron flow > ferredoxin-NADP reductase (FNR) activity
Identifier: 1.1.5.2
Parent bin: Photosynthesis > photophosphorylation > linear electron flow
Child terms with annotated genes: Photosynthesis > photophosphorylation > linear electron flow > ferredoxin-NADP reductase (FNR) activity > ferredoxin-NADP oxidoreductase (2); Photosynthesis > photophosphorylation > linear electron flow > ferredoxin-NADP reductase (FNR) activity > FNR membrane-tethering (2); Photosynthesis > photophosphorylation > linear electron flow > ferredoxin-NADP reductase (FNR) activity > FNR-regulatory protein (LIR1) (1)
